Amino acid metabolism > pyruvate group amino acid biosynthesis > pyruvate-derived amino acids > acetolactate synthase complex > catalytic subunit
Physcomitrium patens, MapMan bin assignment (MapMan store resource 542)

Identifier: 4.3.2.1.1
Parent bin: Amino acid metabolism > pyruvate group amino acid biosynthesis > pyruvate-derived amino acids > acetolactate synthase complex

Genes assigned to this bin (2):
- pp3c10_21800v3.1
- pp3c20_22440v3.1
